Homologous recombination
Organism: Equus caballus. WikiPathways WP186.
This pathway was inferred from Homo sapiens pathway WP186.gpml (WP186_r142015) with a 100.0% conversion rate.
Classified as: homologous recombination pathway of double-strand break repair

Homologous recombination, also known as general recombination, is a type of genetic recombination in which nucleotide sequences are exchanged between two similar or identical strands of DNA.

Source: Wikipedia

Proteins on this pathway have targeted assays available via the CPTAC Assay Portal

How the pathway is wired:
- Strand invasion leads to RAD54B

Also drawn, without a connecting line: ATM; RPA1; RAD51; BRCA2; RAD52

Members (13): POLD3, RAD51, BRCA2, RPA1, NBN, RAD52, POLD4, ATM, RAD54B, MRE11, POLD1, POLD2, RAD50

Diagram labels: Damaged chromatid; Sister chromatid; Pol-delta
References:
- Bruce Alberts et al. (2002) Molecular Biology of the Cell, 4th edition http://www.ncbi.nlm.nih.gov/bookshelf/br.fcgi?book=mboc4&part=A747#A845. ISBN 0-8153-3577-6